Cell wall organisation > cellulose > cellulose synthase complex (CSC) > microtubule-dependent CSC insertion > matrix polysaccharide-trafficking kinesin (FRA)
Brassica rapa, MapMan bin assignment (PLAZA 5.0)

Identifier: 21.1.1.4.4
Parent bin: Cell wall organisation > cellulose > cellulose synthase complex (CSC) > microtubule-dependent CSC insertion

Genes assigned to this bin (4):
BraA06t26869Z BraA09t36061Z BraA02t08699Z BraA09t39799Z
